Organism: Morus notabilis. Proteins placed by automatic annotation (unreviewed entries).

Sub-pathway: (S)-tetrahydrodipicolinate from L-aspartate
Step 1 of 4: aspartate kinase (EC 2.7.2.4). Genes: L484_013152 (W9RJW7), L484_008693 (W9RP10)
  L-aspartate + ATP = 4-phospho-L-aspartate + ADP [RHEA:23776]
Step 1 of 4: aspartate kinase (EC 2.7.2.4); homoserine dehydrogenase (EC 1.1.1.3). Genes: L484_012623 (W9SHL2)
  L-aspartate + ATP = 4-phospho-L-aspartate + ADP [RHEA:23776]
  L-homoserine + NADP(+) = L-aspartate 4-semialdehyde + NADPH + H(+) [RHEA:15761]
Step 2 of 4: aspartate-semialdehyde dehydrogenase (EC 1.2.1.11). Genes: L484_005522 (W9R0S2)
  L-aspartate 4-semialdehyde + phosphate + NADP(+) = 4-phospho-L-aspartate + NADPH + H(+) [RHEA:24284]
Step 3 of 4: 4-hydroxy-tetrahydrodipicolinate synthase (EC 4.3.3.7). Genes: L484_022449 (W9QS36)
  L-aspartate 4-semialdehyde + pyruvate = (2S,4S)-4-hydroxy-2,3,4,5-tetrahydrodipicolinate + H2O + H(+) [RHEA:34171]

Sub-pathway: DL-2,6-diaminopimelate from LL-2,6-diaminopimelate
Step 1 of 1: diaminopimelate epimerase (EC 5.1.1.7). Genes: L484_008907 (W9REY5)
  (2S,6S)-2,6-diaminopimelate = meso-2,6-diaminopimelate [RHEA:15393]

Pathway: L-lysine biosynthesis via DAP pathway (amino-acid biosynthesis) in Morus notabilis.
